N-acetylneuraminate metabolism in Streptomyces chromofuscus

Class: Amino-sugar metabolism. Proteins placed by automatic annotation (unreviewed entries).

Member: N-acylneuraminate cytidylyltransferase (EC 2.7.7.43). Genes: IPT68_22470 (A0A7M2T3V4)
  an N-acylneuraminate + CTP = a CMP-N-acyl-beta-neuraminate + diphosphate [RHEA:11344]
